CTP biosynthesis via de novo pathway in Catonella morbi ATCC 51271

Class: Pyrimidine metabolism. Proteins placed by automatic annotation (unreviewed entries).

Sub-pathway: UDP from UMP (UMPK route)
Step 1 of 1: UMP kinase (EC 2.7.4.22). Genes: pyrH (GCWU0000282_000278, V2XQU4)
  UMP + ATP = UDP + ADP [RHEA:24400]
